One subsystem of EMBL GEMs Nocardiopsis alba ATCC BAA 2165, a genome-scale metabolic model of Nocardiopsis alba ATCC BAA 2165: 61 reactions and 17 genes.
The model file names no subsystems; reactions are grouped by the subsystem or pathway that their identifiers have in BiGG, VMH, KEGG or MetaCyc, so a group may be only a fragment of its pathway.

reaction | equation | compartment | EC | gene rule | PMID
Acyl-(acyl carrier protein):phosphate acyltransferase (C12:0) | Dodecanoyl-ACP (n-C12:0ACP) + H+ + Phosphate → Acyl carrier protein + Dodecanoly-phosphate (n-C12:0) | cytosol | - | WP_014911975.1 | -
Acylphosphatase (C12:0) | Dodecanoly-phosphate (n-C12:0) + H2O → Dodecanoate (n-C12:0) + 2 H+ + Phosphate | cytosol | - | AC3XPO_RS21430 [WP_014913201_1] | -
2-acyl-glycerophospho-ethanolamine acyltransferase (n-C12:0) | 2-Acyl-sn-glycero-3-phosphoethanolamine (n-C12:0) + ATP + Dodecanoate (n-C12:0) → AMP + Phosphatidylethanolamine (didodecanoyl, n-C12:0) + Diphosphate | cytosol | - | WP_014909976.1 or WP_014910279.1 | -
2-acyl-glycerophospho-glycerol acyltransferase (n-C12:0) | 2-Acyl-sn-glycero-3-phosphoglycerol (n-C12:0) + ATP + Dodecanoate (n-C12:0) → AMP + Phosphatidylglycerol (didodecanoyl, n-C12:0) + Diphosphate | cytosol | - | WP_014909976.1 or WP_014910279.1 | -
Acyl-(acyl carrier protein):phosphate acyltransferase (C14:0) | H+ + Myristoyl-ACP (n-C14:0ACP) + Phosphate → Acyl carrier protein + Tetradecanoyl-phosphate (n-C14:0) | cytosol | - | WP_014911975.1 | -
Acylphosphatase (C14:0) | H2O + Tetradecanoyl-phosphate (n-C14:0) → 2 H+ + Phosphate + Tetradecanoate (n-C14:0) | cytosol | - | AC3XPO_RS21430 [WP_014913201_1] | -
2-acyl-glycerophospho-ethanolamine acyltransferase (n-C14:0) | 2-Acyl-sn-glycero-3-phosphoethanolamine (n-C14:0) + ATP + Tetradecanoate (n-C14:0) → AMP + Phosphatidylethanolamine (ditetradecanoyl, n-C14:0) + Diphosphate | cytosol | - | WP_014909976.1 or WP_014910279.1 | -
2-acyl-glycerophospho-glycerol acyltransferase (n-C14:0) | 2-Acyl-sn-glycero-3-phosphoglycerol (n-C14:0) + ATP + Tetradecanoate (n-C14:0) → AMP + Phosphatidylglycerol (ditetradecanoyl, n-C14:0) + Diphosphate | cytosol | - | WP_014909976.1 or WP_014910279.1 | -
Acyl-(acyl carrier protein):phosphate acyltransferase (C14:1) | H+ + Phosphate + Cis-tetradec-7-enoyl-[acyl-carrier protein] (n-C14:1) → Acyl carrier protein + Tetradecanoyl-phosphate (n-C14:1) | cytosol | - | WP_014911975.1 | -
Acylphosphatase (C14:1) | H2O + Tetradecanoyl-phosphate (n-C14:1) → 2 H+ + Phosphate + Tetradecenoate (n-C14:1) | cytosol | - | AC3XPO_RS21430 [WP_014913201_1] | -
2-acyl-glycerophospho-ethanolamine acyltransferase (n-C14:1) | 2-Acyl-sn-glycero-3-phosphoethanolamine (n-C14:1) + ATP + Tetradecenoate (n-C14:1) → AMP + Phosphatidylethanolamine (ditetradec-7-enoyl, n-C14:1) + Diphosphate | cytosol | - | WP_014909976.1 or WP_014910279.1 | -
2-acyl-glycerophospho-glycerol acyltransferase (n-C14:1) | 2-Acyl-sn-glycero-3-phosphoglycerol (n-C14:1) + ATP + Tetradecenoate (n-C14:1) → AMP + Phosphatidylglycerol (ditetradec-7-enoyl, n-C14:1) + Diphosphate | cytosol | - | WP_014909976.1 or WP_014910279.1 | -
Acyl-(acyl carrier protein):phosphate acyltransferase (C16:0) | H+ + Palmitoyl-ACP (n-C16:0ACP) + Phosphate → Acyl carrier protein + Hexadecanoyl-phosphate (n-C16:0) | cytosol | - | WP_014911975.1 | -
Acyl-phosphate:glycerol-3-phosphate acyltransferase (C16:0) | Glycerol 3-phosphate + Hexadecanoyl-phosphate (n-C16:0) → 1-hexadecanoyl-sn-glycerol 3-phosphate + H+ + Phosphate | cytosol | - | - | -
1-hexadecanoyl-sn-glycerol 3-phosphate O-acyltransferase (n-C16:0) | 1-hexadecanoyl-sn-glycerol 3-phosphate + Palmitoyl-ACP (n-C16:0ACP) → Acyl carrier protein + 1,2-dihexadecanoyl-sn-glycerol 3-phosphate | cytosol | 2.3.1.51 | AC3XPO_RS08895 [WP_017535119_1] | -
CDP-diacylglycerol synthetase (n-C16:0) | CTP + H+ + 1,2-dihexadecanoyl-sn-glycerol 3-phosphate → CDP-1,2-dihexadecanoylglycerol + Diphosphate | cytosol | 2.7.7.41 | AC3XPO_RS21215 [WP_014913189_1] | -
CDPPT160 | CDP-1,2-dihexadecanoylglycerol + Myo-Inositol → CMP + H+ + Phosphatidyl 1D myo inositol | cytosol | - | pgsA [WP_014909638_1] | -
Phosphatidylglycerol synthase (n-C16:0) | CDP-1,2-dihexadecanoylglycerol + Glycerol 3-phosphate → CMP + H+ + Phosphatidylglycerophosphate (dihexadecanoyl, n-C16:0) | cytosol | 2.7.8.5 | clsA [WP_014912242_1] or pgsA [WP_017534215_1] | -
Phosphatidylserine syntase (n-C16:0) | CDP-1,2-dihexadecanoylglycerol + L-Serine → CMP + H+ + Phosphatidylserine (dihexadecanoyl, n-C16:0) | cytosol | 2.7.8.8 | - | -
Phosphatidylserine decarboxylase (n-C16:0) | H+ + Phosphatidylserine (dihexadecanoyl, n-C16:0) → CO2 + Phosphatidylethanolamine (dihexadecanoyl, n-C16:0) | cytosol | 4.1.1.65 | - | -
Acylphosphatase (C16:0) | H2O + Hexadecanoyl-phosphate (n-C16:0) → 2 H+ + Hexadecanoate (n-C16:0) + Phosphate | cytosol | - | AC3XPO_RS21430 [WP_014913201_1] | -
2-acyl-glycerophospho-ethanolamine acyltransferase (n-C16:0) | 2-Acyl-sn-glycero-3-phosphoethanolamine (n-C16:0) + ATP + Hexadecanoate (n-C16:0) → AMP + Phosphatidylethanolamine (dihexadecanoyl, n-C16:0) + Diphosphate | cytosol | 2.3.1.40 | WP_014909976.1 or WP_014910279.1 | -
2-acyl-glycerophospho-glycerol acyltransferase (n-C16:0) | 2-Acyl-sn-glycero-3-phosphoglycerol (n-C16:0) + ATP + Hexadecanoate (n-C16:0) → AMP + Phosphatidylglycerol (dihexadecanoyl, n-C16:0) + Diphosphate | cytosol | - | WP_014909976.1 or WP_014910279.1 | -
Acyl-(acyl carrier protein):phosphate acyltransferase (C16:1) | H+ + Cis-hexadec-9-enoyl-[acyl-carrier protein] (n-C16:1) + Phosphate → Acyl carrier protein + Hexadecanoyl-phosphate (n-C16:1) | cytosol | - | WP_014911975.1 | -
Acylphosphatase (C16:1) | H2O + Hexadecanoyl-phosphate (n-C16:1) → 2 H+ + Hexadecenoate (n-C16:1) + Phosphate | cytosol | - | AC3XPO_RS21430 [WP_014913201_1] | -
2-acyl-glycerophospho-ethanolamine acyltransferase (n-C16:1) | 2-Acyl-sn-glycero-3-phosphoethanolamine (n-C16:1) + ATP + Hexadecenoate (n-C16:1) → AMP + Phosphatidylethanolamine (dihexadec-9enoyl, n-C16:1) + Diphosphate | cytosol | - | WP_014909976.1 or WP_014910279.1 | -
2-acyl-glycerophospho-glycerol acyltransferase (n-C16:1) | 2-Acyl-sn-glycero-3-phosphoglycerol (n-C16:1) + ATP + Hexadecenoate (n-C16:1) → AMP + Phosphatidylglycerol (dihexadec-9-enoyl, n-C16:1) + Diphosphate | cytosol | - | WP_014909976.1 or WP_014910279.1 | -
Acyl-(acyl carrier protein):phosphate acyltransferase (C18:0) | H+ + Octadecanoyl-ACP (n-C18:0ACP) + Phosphate → Acyl carrier protein + Octadecanoyl-phosphate (n-C18:0) | cytosol | - | WP_014911975.1 | -
Acylphosphatase (C18:0) | H2O + Octadecanoyl-phosphate (n-C18:0) → 2 H+ + Octadecanoate (n-C18:0) + Phosphate | cytosol | - | AC3XPO_RS21430 [WP_014913201_1] | -
2-acyl-glycerophospho-ethanolamine acyltransferase (n-C18:0) | 2-Acyl-sn-glycero-3-phosphoethanolamine (n-C18:0) + ATP + Octadecanoate (n-C18:0) → AMP + Phosphatidylethanolamine (dioctadecanoyl, n-C18:0) + Diphosphate | cytosol | 2.3.1.40 | WP_014909976.1 or WP_014910279.1 | -
2-acyl-glycerophospho-glycerol acyltransferase (n-C18:0) | 2-Acyl-sn-glycero-3-phosphoglycerol (n-C18:0) + ATP + Octadecanoate (n-C18:0) → AMP + Phosphatidylglycerol (dioctadecanoyl, n-C18:0) + Diphosphate | cytosol | - | WP_014909976.1 or WP_014910279.1 | -
Acyl-(acyl carrier protein):phosphate acyltransferase (C18:1) | H+ + Cis-octadec-11-enoyl-[acyl-carrier protein] (n-C18:1) + Phosphate → Acyl carrier protein + Octadecanoyl-phosphate (n-C18:1) | cytosol | - | WP_014911975.1 | -
Acylphosphatase (C18:1) | H2O + Octadecanoyl-phosphate (n-C18:1) → 2 H+ + Octadecenoate (n-C18:1) + Phosphate | cytosol | - | AC3XPO_RS21430 [WP_014913201_1] | -
2-acyl-glycerophospho-ethanolamine acyltransferase (n-C18:1) | 2-Acyl-sn-glycero-3-phosphoethanolamine (n-C18:1) + ATP + Octadecenoate (n-C18:1) → AMP + Phosphatidylethanolamine (dioctadec-11-enoyl, n-C18:1) + Diphosphate | cytosol | - | WP_014909976.1 or WP_014910279.1 | -
2-acyl-glycerophospho-glycerol acyltransferase (n-C18:1) | 2-Acyl-sn-glycero-3-phosphoglycerol (n-C18:1) + ATP + Octadecenoate (n-C18:1) → AMP + Phosphatidylglycerol (dioctadec-11-enoyl, n-C18:1) + Diphosphate | cytosol | - | WP_014909976.1 or WP_014910279.1 | -
Diacylglycerol kinase (n-C14:1) | 1,2-Diacyl-sn-glycerol (ditetradec-7-enoyl, n-C14:1) + ATP → ADP + H+ + 1,2-ditetradec-7-enoyl-sn-glycerol 3-phosphate | cytosol | - | WP_014911923.1 | -
Diacylglycerol kinase (n-C16:0) | 1,2-Diacyl-sn-glycerol (dihexadecanoyl, n-C16:0) + ATP → ADP + H+ + 1,2-dihexadecanoyl-sn-glycerol 3-phosphate | cytosol | 2.7.1.107 | WP_014909144.1 or WP_014911923.1 | -
Diacylglycerol kinase (n-C18:0) | 1,2-Diacyl-sn-glycerol (dioctadecanoyl, n-C18:0) + ATP → ADP + H+ + 1,2-dioctadecanoyl-sn-glycerol 3-phosphate | cytosol | - | WP_014911923.1 | -
Lysophospholipase L2 (2-acylglycerophosphoethanolamine, n-C16:0) | 2-Acyl-sn-glycero-3-phosphoethanolamine (n-C16:0) + H2O → Sn-Glycero-3-phosphoethanolamine + H+ + Hexadecanoate (n-C16:0) | cytosol | 3.1.1.5 | WP_014910736.1 | -
Glycerophosphodiester phosphodiesterase (Glycerophosphoethanolamine) | Sn-Glycero-3-phosphoethanolamine + H2O → Ethanolamine + Glycerol 3-phosphate + H+ | cytosol | 3.1.4.46 | AC3XPO_RS02955 [WP_014910194_1] or WP_014911399.1 or AC3XPO_RS18515 [WP_014913242_1] | -
Glycerol-3-phosphate acyltransferase (C16:0) | Glycerol 3-phosphate + Palmitoyl-ACP (n-C16:0ACP) → 1-hexadecanoyl-sn-glycerol 3-phosphate + Acyl carrier protein | cytosol | 2.3.1.15 | - | -
Glycerol-3-phosphate dehydrogenase (NAD) | Glycerol 3-phosphate + NAD+ ⇌ Dihydroxyacetone phosphate + H+ + NADH | cytosol | 1.1.1.94 | glpD [WP_014908649_1] or WP_014910311.1 or WP_014911915.1 | -
Lysophospholipase L2 (2-acylglycerophosphoglycerol, n-C16:0) | 2-Acyl-sn-glycero-3-phosphoglycerol (n-C16:0) + H2O → Glycerophosphoglycerol + H+ + Hexadecanoate (n-C16:0) | cytosol | - | - | -
Glycerophosphodiester phosphodiesterase (Glycerophosphoglycerol) | Glycerophosphoglycerol + H2O → Glycerol + Glycerol 3-phosphate + H+ | cytosol | 3.1.4.46 | AC3XPO_RS18515 [WP_014913242_1] | -
Phosphatidate phosphatase (periplasmic, n-C14:1) | H2O + 1,2-ditetradec-7-enoyl-sn-glycerol 3-phosphate → 1,2-Diacyl-sn-glycerol (ditetradec-7-enoyl, n-C14:1) + Phosphate | periplasm | - | - | -
Phosphatidate phosphatase (periplasmic, n-C18:0) | H2O + 1,2-dioctadecanoyl-sn-glycerol 3-phosphate → 1,2-Diacyl-sn-glycerol (dioctadecanoyl, n-C18:0) + Phosphate | periplasm | - | - | -
Phosphatidylglycerol phosphate phosphatase (periplasm, n-C16:0) | H2O + Phosphatidylglycerophosphate (dihexadecanoyl, n-C16:0) → Phosphatidylglycerol (dihexadecanoyl, n-C16:0) + Phosphate | periplasm | 3.1.3.27 | - | -
Phospholipase A1 (phosphatidylglycerol, n-C16:0) (periplasm) | H2O + Phosphatidylglycerol (dihexadecanoyl, n-C16:0) → 2-Acyl-sn-glycero-3-phosphoglycerol (n-C16:0) + H+ + Hexadecanoate (n-C16:0) | periplasm | - | - | -
Phospholipase A1 (phosphatidylethanolamine, n-C12:0) (periplasm) | H2O + Phosphatidylethanolamine (didodecanoyl, n-C12:0) → 2-Acyl-sn-glycero-3-phosphoethanolamine (n-C12:0) + Dodecanoate (n-C12:0) + H+ | periplasm | - | - | -
Phospholipase A1 (phosphatidylethanolamine, n-C14:0) (periplasm) | H2O + Phosphatidylethanolamine (ditetradecanoyl, n-C14:0) → 2-Acyl-sn-glycero-3-phosphoethanolamine (n-C14:0) + H+ + Tetradecanoate (n-C14:0) | periplasm | - | - | -
Phospholipase A1 (phosphatidylethanolamine, n-C14:1) (periplasm) | H2O + Phosphatidylethanolamine (ditetradec-7-enoyl, n-C14:1) → 2-Acyl-sn-glycero-3-phosphoethanolamine (n-C14:1) + H+ + Tetradecenoate (n-C14:1) | periplasm | - | - | -
Phospholipase A1 (phosphatidylethanolamine, n-C16:0) (periplasm) | H2O + Phosphatidylethanolamine (dihexadecanoyl, n-C16:0) → 2-Acyl-sn-glycero-3-phosphoethanolamine (n-C16:0) + H+ + Hexadecanoate (n-C16:0) | periplasm | 3.1.1.32 | - | -
Phospholipase A1 (phosphatidylethanolamine, n-C16:1) (periplasm) | H2O + Phosphatidylethanolamine (dihexadec-9enoyl, n-C16:1) → 2-Acyl-sn-glycero-3-phosphoethanolamine (n-C16:1) + H+ + Hexadecenoate (n-C16:1) | periplasm | - | - | -
Phospholipase A1 (phosphatidylethanolamine, n-C18:0) (periplasm) | H2O + Phosphatidylethanolamine (dioctadecanoyl, n-C18:0) → 2-Acyl-sn-glycero-3-phosphoethanolamine (n-C18:0) + H+ + Octadecanoate (n-C18:0) | periplasm | 3.1.1.32 | - | -
Phospholipase A1 (phosphatidylethanolamine, n-C18:1) (periplasm) | H2O + Phosphatidylethanolamine (dioctadec-11-enoyl, n-C18:1) → 2-Acyl-sn-glycero-3-phosphoethanolamine (n-C18:1) + H+ + Octadecenoate (n-C18:1) | periplasm | - | - | -
Phospholipase A1 (phosphatidylglycerol, n-C12:0) (periplasm) | H2O + Phosphatidylglycerol (didodecanoyl, n-C12:0) → 2-Acyl-sn-glycero-3-phosphoglycerol (n-C12:0) + Dodecanoate (n-C12:0) + H+ | periplasm | - | - | -
Phospholipase A1 (phosphatidylglycerol, n-C14:0) (periplasm) | H2O + Phosphatidylglycerol (ditetradecanoyl, n-C14:0) → 2-Acyl-sn-glycero-3-phosphoglycerol (n-C14:0) + H+ + Tetradecanoate (n-C14:0) | periplasm | - | - | -
Phospholipase A1 (phosphatidylglycerol, n-C14:1) (periplasm) | H2O + Phosphatidylglycerol (ditetradec-7-enoyl, n-C14:1) → 2-Acyl-sn-glycero-3-phosphoglycerol (n-C14:1) + H+ + Tetradecenoate (n-C14:1) | periplasm | - | - | -
Phospholipase A1 (phosphatidylglycerol, n-C16:1) (periplasm) | H2O + Phosphatidylglycerol (dihexadec-9-enoyl, n-C16:1) → 2-Acyl-sn-glycero-3-phosphoglycerol (n-C16:1) + H+ + Hexadecenoate (n-C16:1) | periplasm | - | - | -
Phospholipase A1 (phosphatidylglycerol, n-C18:0) (periplasm) | H2O + Phosphatidylglycerol (dioctadecanoyl, n-C18:0) → 2-Acyl-sn-glycero-3-phosphoglycerol (n-C18:0) + H+ + Octadecanoate (n-C18:0) | periplasm | - | - | -
Phospholipase A1 (phosphatidylglycerol, n-C18:1) (periplasm) | H2O + Phosphatidylglycerol (dioctadec-11-enoyl, n-C18:1) → 2-Acyl-sn-glycero-3-phosphoglycerol (n-C18:1) + H+ + Octadecenoate (n-C18:1) | periplasm | - | - | -

Subsystem: Glycerophospholipid metabolism